DTMP biosynthesis via salvage pathway in Rouxiella aceris

Class: Pyrimidine metabolism. Proteins placed by automatic annotation (unreviewed entries).

Sub-pathway: dTMP from thymine
Step 1 of 2: thymidine phosphorylase (EC 2.4.2.4); pyrimidine-nucleoside phosphorylase (EC 2.4.2.2). Genes: deoA (GW590_12430, A0A848ML49)
  thymidine + phosphate = 2-deoxy-alpha-D-ribose 1-phosphate + thymine [RHEA:16037]
